Protein modification > lipidation > glycophosphatidylinositol (GPI) anchor addition > GPI transamidase complex > component PIG-K
Physcomitrium patens, MapMan bin assignment (MapMan store resource 542)

Identifier: 18.3.4.2.1
Parent bin: Protein modification > lipidation > glycophosphatidylinositol (GPI) anchor addition > GPI transamidase complex

Genes assigned to this bin (1):
- pp3c9_23730v3.1
